Lipoprotein biosynthesis (diacylglyceryl transfer) in Gallibacterium genomosp. 3

Class: Protein modification. Proteins placed by automatic annotation (unreviewed entries).

Member: phosphatidylglycerol--prolipoprotein diacylglyceryl transferase (EC 2.5.1.145). Genes: lgt (QV01_07515, A0A1A7NP96)
  L-cysteinyl-[prolipoprotein] + a 1,2-diacyl-sn-glycero-3-phospho-(1'-sn-glycerol) = an S-1,2-diacyl-sn-glyceryl-L-cysteinyl-[prolipoprotein] + sn-glycerol 1-phosphate + H(+) [RHEA:56712]
